Photosynthesis > photophosphorylation > chlororespiration > NADH dehydrogenase-like (NDH) complex > assembly and maintenance
Arabidopsis thaliana, MapMan bin assignment (PLAZA 5.0)

Identifier: 1.1.8.1.6
Parent bin: Photosynthesis > photophosphorylation > chlororespiration > NADH dehydrogenase-like (NDH) complex
Child terms with annotated genes: Photosynthesis > photophosphorylation > chlororespiration > NADH dehydrogenase-like (NDH) complex > assembly and maintenance > ndhA-specific mRNA splicing factor (1); Photosynthesis > photophosphorylation > chlororespiration > NADH dehydrogenase-like (NDH) complex > assembly and maintenance > assembly factor (CRR9) (1); Photosynthesis > photophosphorylation > chlororespiration > NADH dehydrogenase-like (NDH) complex > assembly and maintenance > assembly factor (PQL3) (1); Photosynthesis > photophosphorylation > chlororespiration > NADH dehydrogenase-like (NDH) complex > assembly and maintenance > Cpn60 chaperonin heterodimer (6); Photosynthesis > photophosphorylation > chlororespiration > NADH dehydrogenase-like (NDH) complex > assembly and maintenance > assembly factor (CRR1) (1); Photosynthesis > photophosphorylation > chlororespiration > NADH dehydrogenase-like (NDH) complex > assembly and maintenance > assembly factor (CRR3) (1); Photosynthesis > photophosphorylation > chlororespiration > NADH dehydrogenase-like (NDH) complex > assembly and maintenance > assembly factor (CRR6) (1); Photosynthesis > photophosphorylation > chlororespiration > NADH dehydrogenase-like (NDH) complex > assembly and maintenance > assembly factor (CRR7) (1); Photosynthesis > photophosphorylation > chlororespiration > NADH dehydrogenase-like (NDH) complex > assembly and maintenance > assembly factor (NDF5) (1); Photosynthesis > photophosphorylation > chlororespiration > NADH dehydrogenase-like (NDH) complex > assembly and maintenance > assembly factor (CRR41) (1); Photosynthesis > photophosphorylation > chlororespiration > NADH dehydrogenase-like (NDH) complex > assembly and maintenance > assembly factor (CRR42) (1)

Photosynthesis > photophosphorylation > chlororespiration > NADH dehydrogenase-like (NDH) complex > assembly and maintenance > ndhA-specific mRNA splicing factor (1):
AT2G35130

Photosynthesis > photophosphorylation > chlororespiration > NADH dehydrogenase-like (NDH) complex > assembly and maintenance > assembly factor (CRR9) (1):
- AT4G21445 (receptor-interacting protein)

Photosynthesis > photophosphorylation > chlororespiration > NADH dehydrogenase-like (NDH) complex > assembly and maintenance > assembly factor (PQL3) (1):
PQL3

Photosynthesis > photophosphorylation > chlororespiration > NADH dehydrogenase-like (NDH) complex > assembly and maintenance > Cpn60 chaperonin heterodimer (6):
CPN60A Cpn60alpha2 CPN60B Cpn60beta2 Cpn60beta3 Cpn60beta4

Photosynthesis > photophosphorylation > chlororespiration > NADH dehydrogenase-like (NDH) complex > assembly and maintenance > assembly factor (CRR1) (1):
- CRR1 (Dihydrodipicolinate reductase, bacterial/plant)

Photosynthesis > photophosphorylation > chlororespiration > NADH dehydrogenase-like (NDH) complex > assembly and maintenance > assembly factor (CRR3) (1):
CRR3

Photosynthesis > photophosphorylation > chlororespiration > NADH dehydrogenase-like (NDH) complex > assembly and maintenance > assembly factor (CRR6) (1):
- CRR6 (chlororespiratory reduction 6)

Photosynthesis > photophosphorylation > chlororespiration > NADH dehydrogenase-like (NDH) complex > assembly and maintenance > assembly factor (CRR7) (1):
CRR7

Photosynthesis > photophosphorylation > chlororespiration > NADH dehydrogenase-like (NDH) complex > assembly and maintenance > assembly factor (NDF5) (1):
NDF5

Photosynthesis > photophosphorylation > chlororespiration > NADH dehydrogenase-like (NDH) complex > assembly and maintenance > assembly factor (CRR41) (1):
- CRR41 (potassium/sodium hyperpolarization-activated cyclic nucleotide-gated channel protein)

Photosynthesis > photophosphorylation > chlororespiration > NADH dehydrogenase-like (NDH) complex > assembly and maintenance > assembly factor (CRR42) (1):
- CRR42 (DUF3148 family protein)
